L-proline biosynthesis in Ciceribacter lividus

Class: Amino-acid biosynthesis. Proteins placed by automatic annotation (unreviewed entries).

Sub-pathway: L-glutamate 5-semialdehyde from L-glutamate
Step 1 of 2: glutamate 5-kinase (EC 2.7.2.11). Genes: proB (DFR48_10473, A0A6I7HP20)
  L-glutamate + ATP = L-glutamyl 5-phosphate + ADP [RHEA:14877]
Step 2 of 2: glutamate-5-semialdehyde dehydrogenase (EC 1.2.1.41). Genes: proA (DFR48_10472, A0A6I7HP30)
  L-glutamate 5-semialdehyde + phosphate + NADP(+) = L-glutamyl 5-phosphate + NADPH + H(+) [RHEA:19541]

Sub-pathway: L-glutamate 5-semialdehyde from L-ornithine
Step 1 of 1: ornithine aminotransferase (EC 2.6.1.13). Genes: rocD (DFR48_104231, A0A6I7HN88)
  a 2-oxocarboxylate + L-ornithine = L-glutamate 5-semialdehyde + an L-alpha-amino acid [RHEA:13877]

Sub-pathway: L-proline from L-glutamate 5-semialdehyde
Step 1 of 1: pyrroline-5-carboxylate reductase (EC 1.5.1.2). Genes: proC (DFR48_101253, A0A6I7HR29)
  L-proline + NADP(+) = (S)-1-pyrroline-5-carboxylate + NADPH + 2 H(+) [RHEA:14109]
  L-proline + NAD(+) = (S)-1-pyrroline-5-carboxylate + NADH + 2 H(+) [RHEA:14105]
